EIF5A hypusination in Fusarium gaditjirri

Class: Protein modification. Proteins placed by automatic annotation (unreviewed entries).

Member: deoxyhypusine monooxygenase (EC 1.14.99.29). Genes: LIA1 (FGADI_2890, A0A8H4TH35)
  [eIF5A protein]-deoxyhypusine + AH2 + O2 = [eIF5A protein]-hypusine + A + H2O [RHEA:14101]
